AMP biosynthesis via de novo pathway in Candidatus Borrelia tachyglossi

Class: Purine metabolism. Proteins placed by automatic annotation (unreviewed entries).

Sub-pathway: AMP from IMP
Step 1 of 2: adenylosuccinate synthase (EC 6.3.4.4). Genes: purA (CR532_02165, A0A2S1LWX9)
  IMP + L-aspartate + GTP = N(6)-(1,2-dicarboxyethyl)-AMP + GDP + phosphate + 2 H(+) [RHEA:15753]
Step 2 of 2: adenylosuccinate lyase (EC 4.3.2.2). Genes: CR532_02170 (A0A2S1LWX1)
  N(6)-(1,2-dicarboxyethyl)-AMP = fumarate + AMP [RHEA:16853]
  (2S)-2-[5-amino-1-(5-phospho-beta-D-ribosyl)imidazole-4-carboxamido]succinate = 5-amino-1-(5-phospho-beta-D-ribosyl)imidazole-4-carboxamide + fumarate [RHEA:23920]
